5-phospho-alpha-D-ribose 1-diphosphate biosynthesis in Photobacterium carnosum

Class: Metabolic intermediate biosynthesis. Proteins placed by automatic annotation (unreviewed entries).

Sub-pathway: 5-phospho-alpha-D-ribose 1-diphosphate from D-ribose 5-phosphate (route I)
Step 1 of 1: ribose-phosphate diphosphokinase (EC 2.7.6.1). Genes: prs (CIK00_20390, A0A2N4UM20)
  D-ribose 5-phosphate + ATP = 5-phospho-alpha-D-ribose 1-diphosphate + AMP + H(+) [RHEA:15609]

Not placed at a step:
Member: phosphopentomutase (EC 5.4.2.7). Genes: deoB (CIK00_07195, A0A2N4UTY3)
  2-deoxy-alpha-D-ribose 1-phosphate = 2-deoxy-D-ribose 5-phosphate [RHEA:27658]
  alpha-D-ribose 1-phosphate = D-ribose 5-phosphate [RHEA:18793]
